Pathway: D-Amino acid metabolism - Leptospira mayottensis
KEGG pathway lmay00470
Organism: Leptospira mayottensis (Prokaryotes > Bacteria > Spirochaetota > Leptospira)
The steps and any description are KEGG's general ones. This genome's genes are matched to them by orthology.
Class: Metabolism > Metabolism of other amino acids

## Reactions
* L-Alanine <=> D-Alanine (R00401, EC 5.1.1.1). Catalysed by alanine racemase: alr (DPV73_19420).
* D-Alanine => D-Alanyl-D-alanine. ATP + 2 D-Alanine <=> ADP + Orthophosphate + D-Alanyl-D-alanine (R01150, EC 6.3.2.4). Catalysed by D-alanine-D-alanine ligase: DPV73_11300, DPV73_13300.
* D-Glutamine => D-Glutamate. D-Glutamine + H2O <=> D-Glutamate + Ammonia (R01579, EC 3.5.1.2). Catalysed by phosphoribosylformylglycinamidine synthase subunit PurQ / glutaminase: DPV73_09245.
* D-Glutamate => UDP-N-acetylmuramoyl-L-alanyl-D-glutamate. ATP + UDP-N-acetylmuramoyl-L-alanine + D-Glutamate <=> ADP + Orthophosphate + UDP-N-acetylmuramoyl-L-alanyl-D-glutamate (R02783, EC 6.3.2.9). Catalysed by UDP-N-acetylmuramoylalanine--D-glutamate ligase: murD (DPV73_10045).
* L-Glutamate <=> D-Glutamate (R00260, EC 5.1.1.3). Catalysed by glutamate racemase: murI (DPV73_00620).
* LL-2,6-Diaminoheptanedioate <=> meso-2,6-Diaminoheptanedioate (R02735, EC 5.1.1.7). Catalysed by diaminopimelate epimerase: DPV73_05120.
* meso-2,6-Diaminoheptanedioate => L-Lysine. meso-2,6-Diaminoheptanedioate <=> L-Lysine + CO2 (R00451, EC 4.1.1.20). Catalysed by diaminopimelate decarboxylase: DPV73_03855.
